Organism: Petunia axillaris
Source: MapMan bin assignment (PLAZA 5.0)

Genes assigned to this bin (3):
- Peaxi162Scf00037g01320
- Peaxi162Scf00071g00533
- Peaxi162Scf00207g01375

MapMan bin: Protein biosynthesis > ribosome biogenesis > large ribosomal subunit (LSU) > LSU proteome > component RPL22
Identifier: 17.1.2.1.22
Parent bin: Protein biosynthesis > ribosome biogenesis > large ribosomal subunit (LSU) > LSU proteome
